Pathway: Glutathione metabolism - Aeromonas caviae
KEGG pathway acav00480
Organism: Aeromonas caviae (Prokaryotes > Bacteria > other Gammaproteobacteria > Aeromonas)
Projected from a reference pathway through KEGG orthologs, so not all of it need apply to this organism.
Only part of this genome's gene assignments is listed here.
Class: Metabolism > Metabolism of other amino acids

Glutathione biosynthesis, glutamate => glutathione (module M00118, complete in this genome)
(1) L-Glutamate => gamma-L-Glutamyl-L-cysteine. ATP + L-Glutamate + L-Cysteine <=> ADP + Orthophosphate + gamma-L-Glutamyl-L-cysteine (R00894, EC 6.3.2.2). Catalysed by glutamate---cysteine ligase: VI35_17690.
(2) gamma-L-Glutamyl-L-cysteine => Glutathione. ATP + gamma-L-Glutamyl-L-cysteine + Glycine <=> ADP + Orthophosphate + Glutathione (R00497, EC 6.3.2.3). Catalysed by glutathione synthase: VI35_05665.

Further reactions
NADPH + Glutathione disulfide => NADP+ + Glutathione. 2 Glutathione + NADP+ <=> Glutathione disulfide + NADPH + H+ (R00115, EC 1.8.1.7). Catalysed by glutathione reductase (NADPH): VI35_00095.
Glutathione => Glutathione disulfide. Hydrogen peroxide + 2 Glutathione <=> Glutathione disulfide + 2 H2O (R00274, EC 1.11.1.9). Catalysed by glutathione peroxidase: VI35_11455, VI35_18070.
Glutathione => Cys-Gly + L-Glutamate. Glutathione + H2O <=> Cys-Gly + L-Glutamate (R00494, EC 3.4.19.13). Catalysed by gamma-glutamyltranspeptidase / glutathione hydrolase: ggt (VI35_14750).
Cys-Gly => Glycine + L-Cysteine. Cys-Gly + H2O <=> L-Cysteine + Glycine (R00899, EC 3.4.11.1, 3.4.11.2, 3.4.11.23, 3.4.13.-). Catalysed by leucyl aminopeptidase: VI35_18395; aminopeptidase N: VI35_10940; dipeptidase D: VI35_04410; PepB aminopeptidase: VI35_12320.
Glutathione + L-Amino acid => (5-L-Glutamyl)-L-amino acid + Cys-Gly. Glutathione + L-Amino acid <=> Cys-Gly + (5-L-Glutamyl)-L-amino acid (R01262, EC 2.3.2.2). Catalysed by gamma-glutamyltranspeptidase / glutathione hydrolase: ggt.
RX + Glutathione => R-S-Glutathione. RX + Glutathione <=> Halide + R-S-Glutathione (R03522, EC 2.5.1.18). Catalysed by glutathione S-transferase: VI35_10710, VI35_11030, VI35_12525, VI35_15385, VI35_18945.
R-S-Glutathione => R-S-Cysteinylglycine + L-Glutamate. R-S-Glutathione + H2O <=> R-S-Cysteinylglycine + L-Glutamate (R03916, EC 2.3.2.2). Catalysed by gamma-glutamyltranspeptidase / glutathione hydrolase: ggt.
R-S-Cysteinylglycine => S-Substituted L-cysteine + Glycine. R-S-Cysteinylglycine + H2O <=> S-Substituted L-cysteine + Glycine (R04951, EC 3.4.11.1, 3.4.11.2, 3.4.11.23, 3.4.13.-). Catalysed by leucyl aminopeptidase: VI35_18395; aminopeptidase N: VI35_10940; dipeptidase D: VI35_04410; PepB aminopeptidase: VI35_12320.
Glutathione => Glutathione disulfide. 2 Glutathione + ROOH <=> Glutathione disulfide + H2O + ROH (R12578, EC 1.11.1.27). Catalysed by glutaredoxin/glutathione-dependent peroxiredoxin: VI35_15110.
L-Ornithine => Putrescine. L-Ornithine <=> Putrescine + CO2 (R00670, EC 4.1.1.17). Catalysed by ornithine decarboxylase: VI35_15100.
Putrescine => Spermidine. S-Adenosylmethioninamine + Putrescine <=> 5'-Methylthioadenosine + Spermidine (R01920, EC 2.5.1.16). Catalysed by spermidine synthase: VI35_20035.
Cadaverine => Aminopropylcadaverine. S-Adenosylmethioninamine + Cadaverine <=> 5'-Methylthioadenosine + Aminopropylcadaverine (R08359, EC 2.5.1.16). Catalysed by spermidine synthase: VI35_20035.

Modules complete in this genome
Glutathione biosynthesis, glutamate => glutathione (M00118)
